Transport, periplasmatic in Helicobacter cinaedi CCUG 18818
Subsystem of AGORA2 Helicobacter cinaedi CCUG 18818, a genome-scale metabolic model of Helicobacter cinaedi CCUG 18818, version 2.01. It holds 199 reactions.
Reactions are grouped by the subsystem they have in other AGORA2 strains.

1. 2-Demethylmenaquinone 8 diffusion extracellular to periplasm
   2-Demethylmenaquinone 8 [extracellular] <=> 2-Demethylmenaquinone 8 [periplasm]

2. 2-Demethylmenaquinone 8 uptake via ABC transporter, periplasmatic
   2-Demethylmenaquinone 8 [periplasm] + ATP [cytoplasm] + H2O [cytoplasm] => 2-Demethylmenaquinone 8 [cytoplasm] + ADP [cytoplasm] + H+ [cytoplasm] + phosphate [cytoplasm]

3. 7-Aminoclonazepam diffusion extracellular to periplasm
   7-Aminoclonazepam [extracellular] <=> 7-Aminoclonazepam [periplasm]

4. 7-Aminoclonazepam transport, reversible, hypothetical reaction, periplasmatic
   7-Aminoclonazepam [periplasm] <=> 7-Aminoclonazepam [cytoplasm]

5. acetate diffusion extracellular to periplasm
   Acetate [extracellular] <=> Acetate [periplasm]

6. acetate transporter, periplasmatic
   Acetate [periplasm] <=> Acetate [cytoplasm]

7. Adenosylcobalamin diffusion extracellular to periplasm
   Adenosylcobalamin [extracellular] <=> Adenosylcobalamin [periplasm]

8. Adenosylcobalamin transport via ABC system, periplasmatic
   Adenosylcobalamin [periplasm] + ATP [cytoplasm] + H2O [cytoplasm] => Adenosylcobalamin [cytoplasm] + ADP [cytoplasm] + H+ [cytoplasm] + phosphate [cytoplasm]

9. L-alanyl-L-aspartate diffusion extracellular to periplasm
   L-alanyl-L-aspartate [extracellular] <=> L-alanyl-L-aspartate [periplasm]

10. L-alanyl-L-aspartate transport via ABC system, periplasmatic
   L-alanyl-L-aspartate [periplasm] + ATP [cytoplasm] + H2O [cytoplasm] => ADP [cytoplasm] + L-alanyl-L-aspartate [cytoplasm] + H+ [cytoplasm] + phosphate [cytoplasm]

11. L-alanyl-L-glutamine diffusion extracellular to periplasm
   L-alanyl-L-glutamine [extracellular] <=> L-alanyl-L-glutamine [periplasm]

12. L-alanyl-L-glutamine transport via ABC system, periplasmatic
   L-alanyl-L-glutamine [periplasm] + ATP [cytoplasm] + H2O [cytoplasm] => ADP [cytoplasm] + L-alanyl-L-glutamine [cytoplasm] + H+ [cytoplasm] + phosphate [cytoplasm]

13. L-alanyl-L-glutamate diffusion extracellular to periplasm
   L-alanyl-L-glutamate [extracellular] <=> L-alanyl-L-glutamate [periplasm]

14. L-alanyl-L-glutamate transport via ABC system, periplasmatic
   L-alanyl-L-glutamate [periplasm] + ATP [cytoplasm] + H2O [cytoplasm] => ADP [cytoplasm] + L-alanyl-L-glutamate [cytoplasm] + H+ [cytoplasm] + phosphate [cytoplasm]

15. L-alanylglycine diffusion extracellular to periplasm
   L-alanylglycine [extracellular] <=> L-alanylglycine [periplasm]

16. L-alanylglycine transport via ABC system, periplasmatic
   L-alanylglycine [periplasm] + ATP [cytoplasm] + H2O [cytoplasm] => ADP [cytoplasm] + L-alanylglycine [cytoplasm] + H+ [cytoplasm] + phosphate [cytoplasm]

17. L-alanyl-L-histidine diffusion extracellular to periplasm
   L-alanyl-L-histidine [extracellular] <=> L-alanyl-L-histidine [periplasm]

18. L-alanyl-L-histidine transport via ABC system, periplasmatic
   L-alanyl-L-histidine [periplasm] + ATP [cytoplasm] + H2O [cytoplasm] => ADP [cytoplasm] + L-alanyl-L-histidine [cytoplasm] + H+ [cytoplasm] + phosphate [cytoplasm]

19. L-alanyl-L-leucine diffusion extracellular to periplasm
   L-alanyl-L-leucine [extracellular] <=> L-alanyl-L-leucine [periplasm]

20. L-alanyl-L-leucine transport via ABC system, periplasmatic
   L-alanyl-L-leucine [periplasm] + ATP [cytoplasm] + H2O [cytoplasm] => ADP [cytoplasm] + L-alanyl-L-leucine [cytoplasm] + H+ [cytoplasm] + phosphate [cytoplasm]

21. L-alanyl-L-threonine diffusion extracellular to periplasm
   L-alanyl-L-threonine [extracellular] <=> L-alanyl-L-threonine [periplasm]

22. L-alanyl-L-threonine transport via ABC system, periplasmatic
   L-alanyl-L-threonine [periplasm] + ATP [cytoplasm] + H2O [cytoplasm] => ADP [cytoplasm] + L-alanyl-L-threonine [cytoplasm] + H+ [cytoplasm] + phosphate [cytoplasm]

23. L-alanine diffusion extracellular to periplasm
   L-alanine [extracellular] <=> L-alanine [periplasm]

24. L-Alanine Reversible Transport via Proton Symport, periplasmatic
   L-alanine [periplasm] + H+ [periplasm] <=> L-alanine [cytoplasm] + H+ [cytoplasm]

25. 7-Amino Nitrozepam diffusion extracellular to periplasm
   7-Amino Nitrozepam [extracellular] <=> 7-Amino Nitrozepam [periplasm]

26. 7-Amino Nitrozepam transport, reversible, hypothetical reaction, periplasmatic
   7-Amino Nitrozepam [periplasm] <=> 7-Amino Nitrozepam [cytoplasm]

27. L-arginine diffusion extracellular to periplasm
   L-arginine [extracellular] <=> L-arginine [periplasm]

28. L-arganine reversible transport via proton symport, periplasmatic
   L-arginine [periplasm] + H+ [periplasm] <=> L-arginine [cytoplasm] + H+ [cytoplasm]

29. L-asparagine diffusion extracellular to periplasm
   L-asparagine [extracellular] <=> L-asparagine [periplasm]

30. L-asparagine reversible transport via proton symport, periplasmatic
   L-asparagine [periplasm] + H+ [periplasm] <=> L-asparagine [cytoplasm] + H+ [cytoplasm]

31. arsenite diffusion extracellular to periplasm
   arsenite [extracellular] <=> arsenite [periplasm]

32. arsenite transport via diffusion, periplasmatic
   arsenite [periplasm] <=> arsenite [cytoplasm]

33. arsenate diffusion extracellular to periplasm
   arsenate [extracellular] <=> arsenate [periplasm]

34. Arsenate transport via permease, periplasmatic
   arsenate [periplasm] <=> arsenate [cytoplasm]

35. L-aspartate diffusion extracellular to periplasm
   L-aspartate [extracellular] <=> L-aspartate [periplasm]

36. L-asparate transport via proton symport (3 H), periplasmatic
   L-aspartate [periplasm] + 3 H+ [periplasm] => L-aspartate [cytoplasm] + 3 H+ [cytoplasm]

37. Biotin diffusion extracellular to periplasm
   Biotin [extracellular] <=> Biotin [periplasm]

38. Biotin uptake via permease (reversible), periplasmatic
   Biotin [periplasm] <=> Biotin [cytoplasm]

39. calcium(2+) diffusion extracellular to periplasm, EC 3.6.3.8
   calcium(2+) [extracellular] <=> calcium(2+) [periplasm]

40. calcium transport via ABC system, periplasmatic, EC 3.6.3, 3.6.3.8
   ATP [cytoplasm] + calcium(2+) [periplasm] + H2O [cytoplasm] => ADP [cytoplasm] + calcium(2+) [cytoplasm] + H+ [cytoplasm] + phosphate [cytoplasm]

41. cadmium transport out via ABC system, periplasmatic
   ATP [cytoplasm] + Cadmium [cytoplasm] + H2O [cytoplasm] => ADP [cytoplasm] + Cadmium [periplasm] + H+ [cytoplasm] + phosphate [cytoplasm]

42. Cadmium diffusion extracellular to periplasm
   Cadmium [extracellular] <=> Cadmium [periplasm]

43. L-cysteinylglycine diffusion extracellular to periplasm
   L-cysteinylglycine [extracellular] <=> L-cysteinylglycine [periplasm]

44. L-cysteinylglycine transport via ABC system, periplasmatic
   ATP [cytoplasm] + L-cysteinylglycine [periplasm] + H2O [cytoplasm] => ADP [cytoplasm] + L-cysteinylglycine [cytoplasm] + H+ [cytoplasm] + phosphate [cytoplasm]

45. Chloramphenicol diffusion extracellular to periplasm
   Chloramphenicol [extracellular] <=> Chloramphenicol [periplasm]

46. Chloramphenicol transport, reversible, hypothetical reaction, periplasmatic
   Chloramphenicol [periplasm] <=> Chloramphenicol [cytoplasm]

47. Chloride diffusion extracellular to periplasm
   Chloride [extracellular] <=> Chloride [periplasm]

48. Major Facilitator(MFS) TCDB:2.A.1.14.6, periplasmatic
   Chloride [periplasm] <=> Chloride [cytoplasm]

49. carbon dioxide diffusion extracellular to periplasm
   CO2 [extracellular] <=> CO2 [periplasm]

50. CO2 Transporter via Diffusion, periplasmatic
   CO2 [periplasm] <=> CO2 [cytoplasm]

51. Co2+ diffusion extracellular to periplasm
   Co2+ [extracellular] <=> Co2+ [periplasm]

52. cobalt transport in/out via permease (no H+), periplasmatic
   Co2+ [cytoplasm] <=> Co2+ [periplasm]

53. Cu2+ diffusion extracellular to periplasm
   Cu2+ [extracellular] <=> Cu2+ [periplasm]

54. Copper transport via ABC system, periplasmatic
   ATP [cytoplasm] + Cu2+ [periplasm] + H2O [cytoplasm] => ADP [cytoplasm] + Cu2+ [cytoplasm] + H+ [cytoplasm] + phosphate [cytoplasm]

55. Copper export via ATPase, periplasmatic
   ATP [cytoplasm] + Cu2+ [cytoplasm] + H2O [cytoplasm] => ADP [cytoplasm] + Cu2+ [periplasm] + H+ [cytoplasm] + phosphate [cytoplasm]

56. L-cysteine diffusion extracellular to periplasm
   L-cysteine [extracellular] <=> L-cysteine [periplasm]

57. L-cysteine reversible transport via proton symport, periplasmatic
   L-cysteine [periplasm] + H+ [periplasm] <=> L-cysteine [cytoplasm] + H+ [cytoplasm]

58. Clonazepam diffusion extracellular to periplasm
   Clonazepam [extracellular] <=> Clonazepam [periplasm]

59. Clonazepam transport, reversible, hypothetical reaction, periplasmatic
   Clonazepam [periplasm] <=> Clonazepam [cytoplasm]

60. Dimethyl sulfoxide diffusion extracellular to periplasm
   Dimethyl sulfoxide [extracellular] <=> Dimethyl sulfoxide [periplasm]

61. Dimethyl sulfide diffusion extracellular to periplasm
   Dimethyl sulfide [extracellular] <=> Dimethyl sulfide [periplasm]

62. Fe2+ diffusion extracellular to periplasm
   Fe2+ [extracellular] <=> Fe2+ [periplasm]

63. iron (II) transport via ABC system, periplasmatic
   ATP [cytoplasm] + Fe2+ [periplasm] + H2O [cytoplasm] => ADP [cytoplasm] + Fe2+ [cytoplasm] + H+ [cytoplasm] + phosphate [cytoplasm]

64. Fe3+ diffusion extracellular to periplasm
   Fe3+ [extracellular] <=> Fe3+ [periplasm]

65. iron (III) transport via ABC system, periplasmatic, EC 3.6.3.30
   ATP [cytoplasm] + Fe3+ [periplasm] + H2O [cytoplasm] => ADP [cytoplasm] + Fe3+ [cytoplasm] + H+ [cytoplasm] + phosphate [cytoplasm]

66. Folate diffusion extracellular to periplasm
   Folate [extracellular] <=> Folate [periplasm]

67. Folate transport via ECF transporter, periplasmatic
   ATP [cytoplasm] + Folate [periplasm] + H2O [cytoplasm] => ADP [cytoplasm] + Folate [cytoplasm] + H+ [cytoplasm] + phosphate [cytoplasm]

68. Fumarate diffusion extracellular to periplasm
   Fumarate [extracellular] <=> Fumarate [periplasm]

69. fumarate reversible transport via symport, periplasmatic
   Fumarate [periplasm] + H+ [periplasm] <=> Fumarate [cytoplasm] + H+ [cytoplasm]

70. L-glutamine diffusion extracellular to periplasm
   L-glutamine [extracellular] <=> L-glutamine [periplasm]

71. L-glutamine transport via ABC system, periplasmatic, EC 3.6.3.21
   ATP [cytoplasm] + L-glutamine [periplasm] + H2O [cytoplasm] => ADP [cytoplasm] + L-glutamine [cytoplasm] + H+ [cytoplasm] + phosphate [cytoplasm]

72. L-glutamate diffusion extracellular to periplasm
   L-glutamate [extracellular] <=> L-glutamate [periplasm]

73. L-glutamate transport via proton symport, reversible, periplasmatic
   L-glutamate [periplasm] + H+ [periplasm] <=> L-glutamate [cytoplasm] + H+ [cytoplasm]

74. Glycyl-L-asparagine diffusion extracellular to periplasm
   Glycyl-L-asparagine [extracellular] <=> Glycyl-L-asparagine [periplasm]

75. Glycyl-L-asparagine transport via ABC system, periplasmatic
   ATP [cytoplasm] + Glycyl-L-asparagine [periplasm] + H2O [cytoplasm] => ADP [cytoplasm] + Glycyl-L-asparagine [cytoplasm] + H+ [cytoplasm] + phosphate [cytoplasm]

76. Glycyl-L-aspartate diffusion extracellular to periplasm
   Glycyl-L-aspartate [extracellular] <=> Glycyl-L-aspartate [periplasm]

77. Glycyl-L-aspartate transport via ABC system, periplasmatic
   ATP [cytoplasm] + Glycyl-L-aspartate [periplasm] + H2O [cytoplasm] => ADP [cytoplasm] + Glycyl-L-aspartate [cytoplasm] + H+ [cytoplasm] + phosphate [cytoplasm]

78. Gly-Cys diffusion extracellular to periplasm
   Gly-Cys [extracellular] <=> Gly-Cys [periplasm]

79. Gly-Cys ABC transporter, periplasmatic
   ATP [cytoplasm] + Gly-Cys [periplasm] + H2O [cytoplasm] => ADP [cytoplasm] + Gly-Cys [cytoplasm] + H+ [cytoplasm] + phosphate [cytoplasm]

80. Glycyl-L-glutamine diffusion extracellular to periplasm
   Glycyl-L-glutamine [extracellular] <=> Glycyl-L-glutamine [periplasm]

81. Glycyl-L-glutamine transport via ABC system, periplasmatic
   ATP [cytoplasm] + Glycyl-L-glutamine [periplasm] + H2O [cytoplasm] => ADP [cytoplasm] + Glycyl-L-glutamine [cytoplasm] + H+ [cytoplasm] + phosphate [cytoplasm]

82. Glycyl-L-glutamate diffusion extracellular to periplasm
   Glycyl-L-glutamate [extracellular] <=> Glycyl-L-glutamate [periplasm]

83. Glycyl-L-glutamate transport via ABC system, periplasmatic
   ATP [cytoplasm] + Glycyl-L-glutamate [periplasm] + H2O [cytoplasm] => ADP [cytoplasm] + Glycyl-L-glutamate [cytoplasm] + H+ [cytoplasm] + phosphate [cytoplasm]

84. Glycylleucine diffusion extracellular to periplasm
   Glycylleucine [extracellular] <=> Glycylleucine [periplasm]

85. Transport of Glycylleucine by the Apical Pept1 Amino Acid Transporters, periplasmatic
   Glycylleucine [periplasm] + H+ [periplasm] => Glycylleucine [cytoplasm] + H+ [cytoplasm]

86. Glycyl-L-methionine diffusion extracellular to periplasm
   Glycyl-L-methionine [extracellular] <=> Glycyl-L-methionine [periplasm]

87. Glycyl-L-methionine transport via ABC system, periplasmatic
   ATP [cytoplasm] + Glycyl-L-methionine [periplasm] + H2O [cytoplasm] => ADP [cytoplasm] + Glycyl-L-methionine [cytoplasm] + H+ [cytoplasm] + phosphate [cytoplasm]

88. Glycylphenylalanine diffusion extracellular to periplasm
   Glycylphenylalanine [extracellular] <=> Glycylphenylalanine [periplasm]

89. Glycyl-L-phenylalanine transport via ABC system, periplasmatic
   ATP [cytoplasm] + Glycylphenylalanine [periplasm] + H2O [cytoplasm] => ADP [cytoplasm] + Glycylphenylalanine [cytoplasm] + H+ [cytoplasm] + phosphate [cytoplasm]

90. Glycylproline diffusion extracellular to periplasm
   Glycylproline [extracellular] <=> Glycylproline [periplasm]

91. Glycyl-L-proline transport via ABC system, periplasmatic
   ATP [cytoplasm] + Glycylproline [periplasm] + H2O [cytoplasm] => ADP [cytoplasm] + Glycylproline [cytoplasm] + H+ [cytoplasm] + phosphate [cytoplasm]

92. Glycyl-L-tyrosine diffusion extracellular to periplasm
   Glycyl-L-tyrosine [extracellular] <=> Glycyl-L-tyrosine [periplasm]

93. Glycyl-L-tyrosine transport via ABC system, periplasmatic
   ATP [cytoplasm] + Glycyl-L-tyrosine [periplasm] + H2O [cytoplasm] => ADP [cytoplasm] + Glycyl-L-tyrosine [cytoplasm] + H+ [cytoplasm] + phosphate [cytoplasm]

94. Glycine diffusion extracellular to periplasm
   Glycine [extracellular] <=> Glycine [periplasm]

95. Water diffusion extracellular to periplasm
   H2O [extracellular] <=> H2O [periplasm]

96. H2O Transport via Diffusion, periplasmatic
   H2O [periplasm] <=> H2O [cytoplasm]

97. Hydrogen sulfide diffusion extracellular to periplasm
   Hydrogen sulfide [extracellular] <=> Hydrogen sulfide [periplasm]

98. Mercury (Hg+2) ABC transporter, periplasmatic
   ATP [cytoplasm] + H2O [cytoplasm] + Hg2+ [cytoplasm] => ADP [cytoplasm] + H+ [cytoplasm] + Hg2+ [periplasm] + phosphate [cytoplasm]

99. Hg2+ diffusion extracellular to periplasm
   Hg2+ [extracellular] <=> Hg2+ [periplasm]

100. L-histidine diffusion extracellular to periplasm
   L-histidine [extracellular] <=> L-histidine [periplasm]

101. L-histidine reversible transport via proton symport, periplasmatic
   H+ [periplasm] + L-histidine [periplasm] <=> H+ [cytoplasm] + L-histidine [cytoplasm]

102. Hypoxanthine diffusion extracellular to periplasm
   Hypoxanthine [extracellular] <=> Hypoxanthine [periplasm]

103. Hypoxanthine Transport, periplasmatic
   Hypoxanthine [periplasm] <=> Hypoxanthine [cytoplasm]

104. proton diffusion extracellular to periplasm
   H+ [extracellular] <=> H+ [periplasm]

105. L-isoleucine diffusion extracellular to periplasm
   L-isoleucine [extracellular] <=> L-isoleucine [periplasm]

106. L-isoleucine reversible transport via proton symport, periplasmatic
   H+ [periplasm] + L-isoleucine [periplasm] <=> H+ [cytoplasm] + L-isoleucine [cytoplasm]

107. potassium diffusion extracellular to periplasm
   potassium [extracellular] <=> potassium [periplasm]

108. potassium transport via uniport reversible (facilitated diffusion), periplasmatic
   potassium [periplasm] <=> potassium [cytoplasm]

109. L-lactate diffusion extracellular to periplasm
   L-lactate [extracellular] <=> L-lactate [periplasm]

110. L-Lactate Reversible Transport via Proton Symport, periplasmatic
   H+ [periplasm] + L-lactate [periplasm] <=> H+ [cytoplasm] + L-lactate [cytoplasm]

111. L-leucine diffusion extracellular to periplasm
   L-leucine [extracellular] <=> L-leucine [periplasm]

112. L-leucine reversible transport via proton symport, periplasmatic
   H+ [periplasm] + L-leucine [periplasm] <=> H+ [cytoplasm] + L-leucine [cytoplasm]

113. L-lysine diffusion extracellular to periplasm
   L-lysine [extracellular] <=> L-lysine [periplasm]

114. L-lysine transport out via proton antiport reversible, periplasmatic
   H+ [periplasm] + L-lysine [cytoplasm] <=> H+ [cytoplasm] + L-lysine [periplasm]

115. (S)-malate(2-) diffusion extracellular to periplasm
   L-malate [extracellular] <=> L-malate [periplasm]

116. L-malate reversible transport via proton symport, periplasmatic
   H+ [periplasm] + L-malate [periplasm] <=> H+ [cytoplasm] + L-malate [cytoplasm]

117. methanol diffusion extracellular to periplasm
   methanol [extracellular] <=> methanol [periplasm]

118. Methanol Diffusion, periplasmatic
   methanol [periplasm] <=> methanol [cytoplasm]

119. L-methionyl-L-alanine diffusion extracellular to periplasm
   L-methionyl-L-alanine [extracellular] <=> L-methionyl-L-alanine [periplasm]

120. L-methionyl-L-alanine transport via ABC system, periplasmatic
   ATP [cytoplasm] + H2O [cytoplasm] + L-methionyl-L-alanine [periplasm] => ADP [cytoplasm] + H+ [cytoplasm] + L-methionyl-L-alanine [cytoplasm] + phosphate [cytoplasm]

121. L-methionine-R-sulfoxide diffusion extracellular to periplasm
   L-methionine-R-sulfoxide [extracellular] <=> L-methionine-R-sulfoxide [periplasm]

122. L-methionine R-oxide transport via ABC system, periplasmatic
   ATP [cytoplasm] + H2O [cytoplasm] + L-methionine-R-sulfoxide [periplasm] => ADP [cytoplasm] + H+ [cytoplasm] + L-methionine-R-sulfoxide [cytoplasm] + phosphate [cytoplasm]

123. L-Methionine Sulfoxide diffusion extracellular to periplasm
   L-Methionine Sulfoxide [extracellular] <=> L-Methionine Sulfoxide [periplasm]

124. L-methionine S-oxide transport via ABC system, periplasmatic
   ATP [cytoplasm] + H2O [cytoplasm] + L-Methionine Sulfoxide [periplasm] => ADP [cytoplasm] + H+ [cytoplasm] + L-Methionine Sulfoxide [cytoplasm] + phosphate [cytoplasm]

125. D-Methionine diffusion extracellular to periplasm
   D-Methionine [extracellular] <=> D-Methionine [periplasm]

126. D-methionine transport via ABC system, periplasmatic
   ATP [cytoplasm] + H2O [cytoplasm] + D-Methionine [periplasm] => ADP [cytoplasm] + H+ [cytoplasm] + D-Methionine [cytoplasm] + phosphate [cytoplasm]

127. L-methionine diffusion extracellular to periplasm
   L-methionine [extracellular] <=> L-methionine [periplasm]

128. L-methionine transport via ABC system, periplasmatic
   ATP [cytoplasm] + H2O [cytoplasm] + L-methionine [periplasm] => ADP [cytoplasm] + H+ [cytoplasm] + L-methionine [cytoplasm] + phosphate [cytoplasm]

129. magnesium diffusion extracellular to periplasm
   magnesium [extracellular] <=> magnesium [periplasm]

130. magnesium transport via ABC system, periplasmatic
   ATP [cytoplasm] + H2O [cytoplasm] + magnesium [periplasm] => ADP [cytoplasm] + H+ [cytoplasm] + magnesium [cytoplasm] + phosphate [cytoplasm]

131. magnesium transport in/out via permease (no H+), periplasmatic
   magnesium [cytoplasm] <=> magnesium [periplasm]

132. Menaquinone Secretion/ Uptake (Menaquinone 8), periplasmatic
   Menaquinone 8 [cytoplasm] <=> Menaquinone 8 [periplasm]

133. Menaquinone 8 diffusion extracellular to periplasm
   Menaquinone 8 [extracellular] <=> Menaquinone 8 [periplasm]

134. Mn2+ diffusion extracellular to periplasm
   Mn2+ [extracellular] <=> Mn2+ [periplasm]

135. manganese transport via ABC system, periplasmatic
   ATP [cytoplasm] + H2O [cytoplasm] + Mn2+ [periplasm] => ADP [cytoplasm] + H+ [cytoplasm] + Mn2+ [cytoplasm] + phosphate [cytoplasm]

136. Sodium diffusion extracellular to periplasm
   Sodium [extracellular] <=> Sodium [periplasm]

137. Nicotinic acid transport by proton symport reversible, periplasmatic
   H+ [cytoplasm] + Nicotinate [cytoplasm] <=> H+ [periplasm] + Nicotinate [periplasm]

138. Nicotinate diffusion extracellular to periplasm
   Nicotinate [extracellular] <=> Nicotinate [periplasm]

139. Sodium Proton Antiporter (H:Na Is 1:1), periplasmatic
   H+ [periplasm] + Sodium [cytoplasm] <=> H+ [cytoplasm] + Sodium [periplasm]

140. Nicotinamide transport by proton symport reversible, periplasmatic
   H+ [cytoplasm] + Nicotinamide [cytoplasm] <=> H+ [periplasm] + Nicotinamide [periplasm]

141. Nicotinamide diffusion extracellular to periplasm
   Nicotinamide [extracellular] <=> Nicotinamide [periplasm]

142. Nitrosochloramphenicol diffusion extracellular to periplasm
   Nitrosochloramphenicol [extracellular] <=> Nitrosochloramphenicol [periplasm]

143. Nitrosochloramphenicol transport, reversible, hypothetical reaction, periplasmatic
   Nitrosochloramphenicol [periplasm] <=> Nitrosochloramphenicol [cytoplasm]

144. Transport of Ammonium ion, periplasmatic
   Ammonium [periplasm] <=> Ammonium [cytoplasm]

145. Ammonium diffusion extracellular to periplasm
   Ammonium [extracellular] <=> Ammonium [periplasm]

146. Nitrite diffusion extracellular to periplasm
   Nitrite [extracellular] <=> Nitrite [periplasm]

147. Nitrate diffusion extracellular to periplasm
   Nitrate [extracellular] <=> Nitrate [periplasm]

148. Nitrazepam, Benzalin, Neozepam diffusion extracellular to periplasm
   Nitrazepam, Benzalin, Neozepam [extracellular] <=> Nitrazepam, Benzalin, Neozepam [periplasm]

149. Nitrazepam transport, reversible, hypothetical reaction, periplasmatic
   Nitrazepam, Benzalin, Neozepam [periplasm] <=> Nitrazepam, Benzalin, Neozepam [cytoplasm]

150. O2 diffusion extracellular to periplasm
   O2 [extracellular] <=> O2 [periplasm]

151. O2 Transport (Diffusion), periplasmatic
   O2 [periplasm] <=> O2 [cytoplasm]

152. Lead diffusion extracellular to periplasm
   Lead [extracellular] <=> Lead [periplasm]

153. Lead (Pb+2) ABC transporter, periplasmatic
   ATP [cytoplasm] + H2O [cytoplasm] + Lead [cytoplasm] => ADP [cytoplasm] + H+ [cytoplasm] + Lead [periplasm] + phosphate [cytoplasm]

154. L-phenylalanine diffusion extracellular to periplasm
   L-phenylalanine [extracellular] <=> L-phenylalanine [periplasm]

155. Pimelate diffusion extracellular to periplasm
   Pimelate [extracellular] <=> Pimelate [periplasm]

156. pimelate transport via diffusion, reversible, periplasmatic
   Pimelate [periplasm] <=> Pimelate [cytoplasm]

157. phosphate transport via ABC system, periplasmatic
   ATP [cytoplasm] + H2O [cytoplasm] + phosphate [periplasm] => ADP [cytoplasm] + H+ [cytoplasm] + 2 phosphate [cytoplasm]

158. PIt6b irreversible, periplasmatic
   H+ [periplasm] + phosphate [periplasm] => H+ [cytoplasm] + phosphate [cytoplasm]

159. PIt7ir, periplasmatic
   3 Sodium [periplasm] + phosphate [periplasm] => 3 Sodium [cytoplasm] + phosphate [cytoplasm]

160. hydrogenphosphate diffusion extracellular to periplasm
   phosphate [extracellular] <=> phosphate [periplasm]

161. (R)-Pantothenate diffusion extracellular to periplasm
   (R)-Pantothenate [extracellular] <=> (R)-Pantothenate [periplasm]

162. Pantothenate transport via ECF transporter, periplasmatic
   ATP [cytoplasm] + H2O [cytoplasm] + (R)-Pantothenate [periplasm] => ADP [cytoplasm] + H+ [cytoplasm] + phosphate [cytoplasm] + (R)-Pantothenate [cytoplasm]

163. propionate diffusion extracellular to periplasm
   Propionate [extracellular] <=> Propionate [periplasm]

164. propionate transport in via proton symport irreversible, periplasmatic
   H+ [periplasm] + Propionate [periplasm] => H+ [cytoplasm] + Propionate [cytoplasm]

165. Diphosphate export via proton symport, periplasmatic
   H+ [cytoplasm] + Diphosphate [cytoplasm] => H+ [periplasm] + Diphosphate [periplasm]

166. Diphosphate diffusion extracellular to periplasm
   Diphosphate [extracellular] <=> Diphosphate [periplasm]

167. L-proline diffusion extracellular to periplasm
   L-proline [extracellular] <=> L-proline [periplasm]

168. L-Proline Reversible Transport via Proton Symport, periplasmatic
   H+ [periplasm] + L-proline [periplasm] <=> H+ [cytoplasm] + L-proline [cytoplasm]

169. Putrescine diffusion extracellular to periplasm
   Putrescine [extracellular] <=> Putrescine [periplasm]

170. putrescine transport in via proton symport, periplasmatic
   H+ [periplasm] + Putrescine [periplasm] => H+ [cytoplasm] + Putrescine [cytoplasm]

171. Pyridoxine diffusion extracellular to periplasm
   Pyridoxine [extracellular] <=> Pyridoxine [periplasm]

172. Pyridoxine transport via ECF transporter, periplasmatic
   ATP [cytoplasm] + H2O [cytoplasm] + Pyridoxine [periplasm] => ADP [cytoplasm] + H+ [cytoplasm] + phosphate [cytoplasm] + Pyridoxine [cytoplasm]

173. Pyridoxal diffusion extracellular to periplasm
   Pyridoxal [extracellular] <=> Pyridoxal [periplasm]

174. Transport of Pyridoxal , periplasmatic
   Pyridoxal [periplasm] <=> Pyridoxal [cytoplasm]

175. pyruvate diffusion extracellular to periplasm
   Pyruvate [extracellular] <=> Pyruvate [periplasm]

176. Transport of Pyruvate Reversible via Proton Symport, periplasmatic
   H+ [periplasm] + Pyruvate [periplasm] <=> H+ [cytoplasm] + Pyruvate [cytoplasm]

177. Riboflavin diffusion extracellular to periplasm
   Riboflavin [extracellular] <=> Riboflavin [periplasm]

178. riboflavin transport in via proton symport reversible, periplasmatic
   H+ [periplasm] + Riboflavin [periplasm] <=> H+ [cytoplasm] + Riboflavin [cytoplasm]

179. L-serine diffusion extracellular to periplasm
   L-serine [extracellular] <=> L-serine [periplasm]

180. Major Facilitator (Mfs) Tcdb:2.A.18.8.1, periplasmatic
   H+ [periplasm] + L-serine [periplasm] => H+ [cytoplasm] + L-serine [cytoplasm]

181. Major Facilitator (Mfs) Tcdb:2.A.1.44.1, periplasmatic
   L-serine [periplasm] <=> L-serine [cytoplasm]

182. sulfate diffusion extracellular to periplasm
   sulfate [extracellular] <=> sulfate [periplasm]

183. sulfate transport in via proton symport, periplasmatic
   H+ [periplasm] + sulfate [periplasm] <=> H+ [cytoplasm] + sulfate [cytoplasm]

184. Succinate diffusion extracellular to periplasm
   Succinate [extracellular] <=> Succinate [periplasm]

185. Succintate transport via proton symport (3 H), periplasmatic
   3 H+ [periplasm] + Succinate [periplasm] => 3 H+ [cytoplasm] + Succinate [cytoplasm]

186. succinate transport via proton symport, periplasmatic
   H+ [periplasm] + Succinate [periplasm] <=> H+ [cytoplasm] + Succinate [cytoplasm]

187. Thiamin diffusion extracellular to periplasm
   Thiamin [extracellular] <=> Thiamin [periplasm]

188. L-threonine diffusion extracellular to periplasm
   L-threonine [extracellular] <=> L-threonine [periplasm]

189. L-threonine reversible transport via proton symport, periplasmatic
   H+ [periplasm] + L-threonine [periplasm] <=> H+ [cytoplasm] + L-threonine [cytoplasm]

190. Thymidine diffusion extracellular to periplasm
   Thymidine [extracellular] <=> Thymidine [periplasm]

191. Thymidine Transport in via Proton Symport Reversible, periplasmatic
   H+ [periplasm] + Thymidine [periplasm] <=> H+ [cytoplasm] + Thymidine [cytoplasm]

192. Trimethylamine N-oxide diffusion extracellular to periplasm
   Trimethylamine N-oxide [extracellular] <=> Trimethylamine N-oxide [periplasm]

193. trimethylamine diffusion extracellular to periplasm
   trimethylamine [extracellular] <=> trimethylamine [periplasm]

194. L-tryptophan diffusion extracellular to periplasm
   L-tryptophan [extracellular] <=> L-tryptophan [periplasm]

195. L-tyrosine diffusion extracellular to periplasm
   L-tyrosine [extracellular] <=> L-tyrosine [periplasm]

196. L-valine diffusion extracellular to periplasm
   L-valine [extracellular] <=> L-valine [periplasm]

197. L-valine reversible transport via proton symport, periplasmatic
   H+ [periplasm] + L-valine [periplasm] <=> H+ [cytoplasm] + L-valine [cytoplasm]

198. Zinc diffusion extracellular to periplasm
   Zinc [extracellular] <=> Zinc [periplasm]

199. zinc transport via ABC system, periplasmatic, EC 3.6.3.5
   ATP [cytoplasm] + H2O [cytoplasm] + Zinc [periplasm] => ADP [cytoplasm] + H+ [cytoplasm] + phosphate [cytoplasm] + Zinc [cytoplasm]